Organism: Cicer arietinum. Proteins placed by automatic annotation (unreviewed entries).

Member: protochlorophyllide reductase (EC 1.3.1.33). Genes: LOC101508167 (A0A1S2XFW1)
  chlorophyllide a + NADP(+) = protochlorophyllide a + NADPH + H(+) [RHEA:11132]
Member: magnesium chelatase (EC 6.6.1.1). Genes: LOC101494512 (A0A1S2X9V3), LOC101500023 (A0A1S2YIT1), LOC101492208 (A0A1S2Z978)
  protoporphyrin IX + Mg(2+) + ATP + H2O = Mg-protoporphyrin IX + ADP + phosphate + 3 H(+) [RHEA:13961]
Member: glutamate-1-semialdehyde 2,1-aminomutase (EC 5.4.3.8). Genes: LOC101493324 (A0A1S2Y8X1)
  (S)-4-amino-5-oxopentanoate = 5-aminolevulinate [RHEA:14265]
Member: magnesium-protoporphyrin IX monomethyl ester (oxidative) cyclase (EC 1.14.13.81). Genes: LOC101494559 (A0A3Q7K7L0)
  Mg-protoporphyrin IX 13-monomethyl ester + 3 NADPH + 3 O2 + 2 H(+) = 3,8-divinyl protochlorophyllide a + 3 NADP(+) + 5 H2O [RHEA:33235]
Member: 3,8-divinyl protochlorophyllide a 8-vinyl-reductase (NADPH) (EC 1.3.1.75). Genes: LOC101497324 (A0A1S2XA44)
  protochlorophyllide a + NADP(+) = 3,8-divinyl protochlorophyllide a + NADPH + H(+) [RHEA:48884]
Other members. Genes: LOC101509488 (A0A1S2XQ98)

Pathway: chlorophyll biosynthesis (porphyrin-containing compound metabolism) in Cicer arietinum.
